L-serine biosynthesis in Phasianus colchicus

Class: Amino-acid biosynthesis. Proteins placed by automatic annotation (unreviewed entries).

Sub-pathway: L-serine from 3-phospho-D-glycerate
Step 1 of 3: phosphoglycerate dehydrogenase (EC 1.1.1.95). Genes: ENSPCLG00000008093.1 (A0A669PQU5)
  (2R)-3-phosphoglycerate + NAD(+) = 3-phosphooxypyruvate + NADH + H(+) [RHEA:12641]
Step 2 of 3: phosphoserine transaminase (EC 2.6.1.52). Genes: PSAT1 (A0A669QAZ1)
  O-phospho-L-serine + 2-oxoglutarate = 3-phosphooxypyruvate + L-glutamate [RHEA:14329]
Step 3 of 3: phosphoserine phosphatase (EC 3.1.3.3). Genes: PSPH (A0A669PDQ2)
  O-phospho-L-serine + H2O = L-serine + phosphate [RHEA:21208]
  O-phospho-D-serine + H2O = D-serine + phosphate [RHEA:24873]
